Path2Models BMID000000141085: Streptomycin biosynthesis
Organism: Emericella nidulans (strain FGSC A4 / ATCC 38163 / CBS 112.46 / NRRL 194 / M139)
5 reactions and 8 genes.
The model assigns no subsystems; reactions are grouped by the KEGG pathway of their KEGG reaction, so a group may be only a fragment of its pathway. Arrows are two-way because the pipeline did not curate directions.

1. 1D-myo-inositol-3-phosphate lyase (isomerizing), EC 5.5.1.4
   beta-D-glucose 6-phosphate(2-) ⇌ 1D-myo-inositol 3-phosphate(2-)  (intracellular)
   Genes: AN7625_2

2. 1D-myo-Inositol 3-phosphate phosphohydrolase, EC 3.1.3.25
   H2O + 1D-myo-inositol 3-phosphate(2-) ⇌ myo-inositol + phosphate  (intracellular)
   Genes: AN1136_2

3. myo-Inositol:NAD+ 2-oxidoreductase, EC 1.1.1.18
   H(+) + NADH(2-) + 2,4,6/3,5-pentahydroxycyclohexanone ⇌ myo-inositol + NAD(+)  (intracellular)
   Genes: AN5984_2

4. ATP:D-glucose 6-phosphotransferase, EC 2.7.1.1, 2.7.1.2
   H(+) + beta-D-glucose 6-phosphate(2-) + ADP ⇌ ATP + D-glucopyranose  (intracellular)
   Genes: AN4255_2 or AN7459_2 or AN8689_2

5. alpha-D-Glucose 1-phosphate 1,6-phosphomutase, EC 5.4.2.2, 5.4.2.5
   beta-D-glucose 6-phosphate(2-) ⇌ alpha-D-glucose 1-phosphate(2-)  (intracellular)
   Genes: AN2867_2 or AN4591_2